Protoporphyrin-IX biosynthesis in Vreelandella sulfidaeris

Class: Porphyrin-containing compound metabolism. Proteins placed by automatic annotation (unreviewed entries).

Sub-pathway: 5-aminolevulinate from L-glutamyl-tRNA(Glu)
Step 1 of 2: glutamyl-tRNA reductase (EC 1.2.1.70). Genes: hemA (DQ400_11820, A0A365TLZ0)
  (S)-4-amino-5-oxopentanoate + tRNA(Glu) + NADP(+) = L-glutamyl-tRNA(Glu) + NADPH + H(+) [RHEA:12344]
Step 2 of 2: glutamate-1-semialdehyde 2,1-aminomutase (EC 5.4.3.8). Genes: hemL (DQ400_13225, A0A365TM34)
  (S)-4-amino-5-oxopentanoate = 5-aminolevulinate [RHEA:14265]

Sub-pathway: coproporphyrinogen-III from 5-aminolevulinate
Step 1 of 4: porphobilinogen synthase (EC 4.2.1.24). Genes: DQ400_06480 (A0A365TQR6)
  2 5-aminolevulinate = porphobilinogen + 2 H2O + H(+) [RHEA:24064]
Step 2 of 4: hydroxymethylbilane synthase (EC 2.5.1.61). Genes: hemC (DQ400_16395, A0A365TJG6)
  4 porphobilinogen + H2O = hydroxymethylbilane + 4 NH4(+) [RHEA:13185]
Step 3 of 4: uroporphyrinogen-III synthase (EC 4.2.1.75). Genes: DQ400_16390 (A0A365TK91)
  hydroxymethylbilane = uroporphyrinogen III + H2O [RHEA:18965]
Step 4 of 4: uroporphyrinogen decarboxylase (EC 4.1.1.37). Genes: hemE (DQ400_14650, A0A365TL68)
  uroporphyrinogen III + 4 H(+) = coproporphyrinogen III + 4 CO2 [RHEA:19865]

Sub-pathway: protoporphyrinogen-IX from coproporphyrinogen-III (AdoMet route)
Step 1 of 1: coproporphyrinogen dehydrogenase (EC 1.3.98.3). Genes: hemN (DQ400_06800, A0A365TQB6)
  coproporphyrinogen III + 2 S-adenosyl-L-methionine = protoporphyrinogen IX + 2 5'-deoxyadenosine + 2 L-methionine + 2 CO2 [RHEA:15425]

Sub-pathway: protoporphyrinogen-IX from coproporphyrinogen-III (O2 route)
Step 1 of 1: coproporphyrinogen oxidase (EC 1.3.3.3). Genes: hemF (DQ400_04420, A0A365TRK1)
  coproporphyrinogen III + O2 + 2 H(+) = protoporphyrinogen IX + 2 CO2 + 2 H2O [RHEA:18257]

Sub-pathway: protoporphyrin-IX from protoporphyrinogen-IX
Step 1 of 1. Genes: DQ400_16795 (A0A365TJA0), hemJ (DQ400_13215, A0A365TLP4)
  protoporphyrinogen IX + 3 A = protoporphyrin IX + 3 AH2 [RHEA:62000]
